Protoporphyrin-IX biosynthesis in Streptomonospora alba

Class: Porphyrin-containing compound metabolism. Proteins placed by automatic annotation (unreviewed entries).

Sub-pathway: 5-aminolevulinate from L-glutamyl-tRNA(Glu)
Step 1 of 2: glutamyl-tRNA reductase (EC 1.2.1.70). Genes: hemA (LP52_07780, A0A0C2G7Y4)
  (S)-4-amino-5-oxopentanoate + tRNA(Glu) + NADP(+) = L-glutamyl-tRNA(Glu) + NADPH + H(+) [RHEA:12344]
Step 2 of 2: glutamate-1-semialdehyde 2,1-aminomutase (EC 5.4.3.8). Genes: hemL (LP52_07715, A0A0C2G7W9)
  (S)-4-amino-5-oxopentanoate = 5-aminolevulinate [RHEA:14265]

Sub-pathway: coproporphyrinogen-III from 5-aminolevulinate
Step 1 of 4: porphobilinogen synthase (EC 4.2.1.24). Genes: LP52_07765 (A0A0C2JKB8)
  2 5-aminolevulinate = porphobilinogen + 2 H2O + H(+) [RHEA:24064]
Step 4 of 4: uroporphyrinogen decarboxylase (EC 4.1.1.37). Genes: hemE (LP52_02135, A0A0C2FM08)
  uroporphyrinogen III + 4 H(+) = coproporphyrinogen III + 4 CO2 [RHEA:19865]
